Riboflavin biosynthesis in Armatimonas rosea

Class: Cofactor biosynthesis. Proteins placed by automatic annotation (unreviewed entries).

Sub-pathway: 2-hydroxy-3-oxobutyl phosphate from D-ribulose 5-phosphate
Step 1 of 1: 3,4-dihydroxy-2-butanone-4-phosphate synthase (EC 4.1.99.12); GTP cyclohydrolase II (EC 3.5.4.25). Genes: ribBA (HNQ39_003977, A0A7W9W8D7)
  D-ribulose 5-phosphate = (2S)-2-hydroxy-3-oxobutyl phosphate + formate + H(+) [RHEA:18457]
  GTP + 4 H2O = 2,5-diamino-6-hydroxy-4-(5-phosphoribosylamino)-pyrimidine + formate + 2 phosphate + 3 H(+) [RHEA:23704]

Sub-pathway: 5-amino-6-(D-ribitylamino)uracil from GTP
Step 2 of 4: diaminohydroxyphosphoribosylaminopyrimidine deaminase (EC 3.5.4.26); 5-amino-6-(5-phosphoribosylamino)uracil reductase (EC 1.1.1.193). Genes: HNQ39_001288 (A0A7W9SMU4)
  2,5-diamino-6-hydroxy-4-(5-phosphoribosylamino)-pyrimidine + H2O + H(+) = 5-amino-6-(5-phospho-D-ribosylamino)uracil + NH4(+) [RHEA:21868]
  5-amino-6-(5-phospho-D-ribitylamino)uracil + NADP(+) = 5-amino-6-(5-phospho-D-ribosylamino)uracil + NADPH + H(+) [RHEA:17845]

Sub-pathway: riboflavin from 2-hydroxy-3-oxobutyl phosphate and 5-amino-6-(D-ribitylamino)uracil
Step 1 of 2: 6,7-dimethyl-8-ribityllumazine synthase (EC 2.5.1.78). Genes: ribH (HNQ39_000506, A0A7W9SM74)
  (2S)-2-hydroxy-3-oxobutyl phosphate + 5-amino-6-(D-ribitylamino)uracil = 6,7-dimethyl-8-(1-D-ribityl)lumazine + phosphate + 2 H2O + H(+) [RHEA:26152]
